Target: MMP11
Organism: Homo sapiens
Evidence: text mining, prediction, high-throughput screens or automatic expansion of pathway diagrams; not curated as such by hand
Identifier: P24347
Protein name: Stromelysin-3

Text-mined or predicted regulation:
CEBPB (CCAAT/enhancer-binding protein beta) induces transcription of MMP11 [ExTRI; PMID 10601280]
CEBPG (CCAAT/enhancer-binding protein gamma) induces transcription of MMP11 [ExTRI; PMID 10601280]
RARB (Retinoic acid receptor beta) induces transcription of MMP11 [ExTRI; PMID 10075839]
RARG (Retinoic acid receptor gamma) induces transcription of MMP11 [ExTRI; PMID 10075839]
Transcription factors without a cited paper, each regulates transcription of MMP11: CTCF, E2F1, EGR1, FOXA1, HNF4A, MITF [PAZAR, DoRothEA confidence D]; TFAP2C [JASPAR, PAZAR, DoRothEA confidence C]